Organism: Syntrophotalea acetylenivorans. Proteins placed by automatic annotation (unreviewed entries).

Member: protein-tyrosine-phosphatase (EC 3.1.3.48). Genes: A7E78_03180 (A0A1L3GST5)
  O-phospho-L-tyrosyl-[protein] + H2O = L-tyrosyl-[protein] + phosphate [RHEA:10684]

Pathway: capsule polysaccharide biosynthesis (capsule biogenesis) in Syntrophotalea acetylenivorans.
